Phenylalanine metabolism - Edwardsiella anguillarum
KEGG pathway ete00360
Organism: Edwardsiella anguillarum (Prokaryotes > Bacteria > Enterobacteria > Edwardsiella)
The steps and any description are KEGG's general ones. This genome's genes are matched to them by orthology.
Class: Metabolism > Amino acid metabolism

## Reactions
* Phenylpyruvate <=> L-Phenylalanine. L-Phenylalanine + 2-Oxoglutarate <=> Phenylpyruvate + L-Glutamate (R00694, EC 2.6.1.1, 2.6.1.57, 2.6.1.9). Catalysed by aspartate aminotransferase: aspC (ETEE_3183); histidinol-phosphate aminotransferase: ETEE_2206, hisC (ETEE_0299); aromatic-amino-acid transaminase: ETEE_1413.
* D-Phenylalanine => Phenylpyruvate. D-Phenylalanine + H2O + Quinone <=> Phenylpyruvate + Ammonia + Hydroquinone (R01374, EC 1.4.5.1). Catalysed by D-amino-acid dehydrogenase: dadA (ETEE_3474).
* L-Phenylalanine => 2-Phenylacetamide. L-Phenylalanine + Oxygen <=> 2-Phenylacetamide + CO2 (R00698, EC 1.11.1.21). Catalysed by catalase-peroxidase: katG (ETEE_2773).
